L-histidine degradation into L-glutamate in Flavobacterium rakeshii

Class: Amino-acid degradation. Proteins placed by automatic annotation (unreviewed entries).

Sub-pathway: N-formimidoyl-L-glutamate from L-histidine
Step 1 of 3: histidine ammonia-lyase (EC 4.3.1.3). Genes: hutH (GN157_12290, A0A6N8HFJ8)
  L-histidine = trans-urocanate + NH4(+) [RHEA:21232]
Step 2 of 3: urocanate hydratase (EC 4.2.1.49). Genes: GN157_14440 (A0A6N8HGT4)
  4-imidazolone-5-propanoate = trans-urocanate + H2O [RHEA:13101]
Step 3 of 3: imidazolonepropionase (EC 3.5.2.7). Genes: hutI (GN157_09380, A0A6N8HEQ9)
  4-imidazolone-5-propanoate + H2O = N-formimidoyl-L-glutamate [RHEA:23660]
